MapMan bin: Protein modification > glycosylation > N-linked glycosylation > complex N-glycan maturation > beta-1,3-galactosyltransferase
Species: Secale cereale
Database: MapMan bin assignment (PLAZA 5.0)
Identifier: 18.1.1.6.9
Parent bin: Protein modification > glycosylation > N-linked glycosylation > complex N-glycan maturation

Genes assigned to this bin (3):
- GWHGASIY020863
- GWHGASIY032269
- GWHGASIY032275
